L-asparagine biosynthesis in Vescimonas coprocola

Class: Amino-acid biosynthesis. Proteins placed by automatic annotation (unreviewed entries).

Sub-pathway: L-asparagine from L-aspartate (ammonia route)
Step 1 of 1: aspartate--ammonia ligase (EC 6.3.1.1). Genes: asnA (MM50RIKEN_11080, A0A810Q470)
  L-aspartate + NH4(+) + ATP = L-asparagine + AMP + diphosphate + H(+) [RHEA:11372]
